Glycosylphosphatidylinositol-anchor biosynthesis in Streptomyces pristinaespiralis ATCC 25486

Class: Glycolipid biosynthesis. Proteins placed by automatic annotation (unreviewed entries).

Other members. Genes: SSDG_01114 (B5H7G7)
